A KEGG organism pathway
Organism: Ochotona curzoniae (black-lipped pika) (Eukaryotes > Animals > Mammals > Lagomorpha)
Genes are placed on KEGG's reference pathway by orthology. The organism may not use every step.

Interactions and regulation (reference wiring, genes placed by orthology):
* ADAM17 activates HBEGF.
* HBEGF activates EGFR.
* CXCL8 activates CXCR2/121160578 [CXCR1].
* CXCR2/121160578 [CXCR1] acts indirectly on ADAM10.
* ADAM10 activates HBEGF.
* CSK inhibits SRC/LYN.
* PAK1 activates MAP3K14.
* PAK1 acts indirectly on MAP2K4 (phosphorylation).
* MAP3K14 activates the complex of CHUK + IKBKG + IKBKB by phosphorylation.
* MAP2K4 activates MAPK9/MAPK10/MAPK8 by phosphorylation.
* MAPK9/MAPK10/MAPK8 activates JUN.
* JUN induces expression of CXCL8.
* CHUK phosphorylates NFKBIA.
* NFKBIA dissociates from NFKB1/RELA.
* NFKB1/RELA induces expression of CCL5 and CXCL8.
* IKBKB phosphorylates NFKBIA.
* MAPK14 group (MAPK14, MAPK13, MAPK12, MAPK11) induces expression of CXCL8.
* PTPRZ1 acts indirectly on GIT1 (phosphorylation).
* NOD1 acts indirectly on NFKB1/RELA.
* ATP6V1H group (ATP6V1H, ATP6V1A, ATP6V0D2, ATP6V1B2, ATP6V1B1, ATP6V1C1, ATP6V1C2, ATP6V1D, ATP6V1E1, ATP6V1E2, ATP6V1F, ATP6V1G3, ATP6V1G2, ATP6V1G1, ATP6V0E1, ATP6V0E2, TCIRG1, ATP6V0A2, ATP6V0A4, ATP6V0B, ATP6AP1, 121158001 [ATPeV0D], 121167691 [ATPeV0D], 121167593 [ATPeV1C], 121166807 [ATPeV1G], 121166577 [ATPeV0A], 121170445 [ATPeV0A], 121148223 [ATPeVS1]) is linked to H+ (relation type not given).

Genes:
* PLCG1 (121157332): (RefSeq) 1-phosphatidylinositol 4,5-bisphosphate phosphodiesterase gamma-1 isoform X1 [K01116; EC 3.1.4.11]
* ATP6V1H (121151277): V-type H+-transporting ATPase subunit H [K02144]
* ATP6V1A (121156676): V-type H+-transporting ATPase subunit A [K02145; EC 7.1.2.2]
* 121158001: V-type H+-transporting ATPase subunit d [K02146]
* ATP6V0D2 (121166224): V-type H+-transporting ATPase subunit d [K02146]
* 121167691: V-type H+-transporting ATPase subunit d [K02146]
* ATP6V1B2 (121150412): (RefSeq) V-type proton ATPase subunit B, brain isoform [K02147]
* ATP6V1B1 (121165318): (RefSeq) V-type proton ATPase subunit B, kidney isoform [K02147]
* ATP6V1C1 (121151332): V-type H+-transporting ATPase subunit C [K02148]
* ATP6V1C2 (121164684): V-type H+-transporting ATPase subunit C [K02148]
* 121167593: V-type H+-transporting ATPase subunit C [K02148]
* ATP6V1D (121153027): V-type H+-transporting ATPase subunit D [K02149]
* ATP6V1E1 (121152478): V-type H+-transporting ATPase subunit E [K02150]
* ATP6V1E2 (121165310): V-type H+-transporting ATPase subunit E [K02150]
* ATP6V1F (121170898): V-type H+-transporting ATPase subunit F [K02151]
* ATP6V1G3 (121159810): V-type H+-transporting ATPase subunit G [K02152]
* ATP6V1G2 (121161952): V-type H+-transporting ATPase subunit G [K02152]
* 121166807: V-type H+-transporting ATPase subunit G [K02152]
* ATP6V1G1 (121172450): V-type H+-transporting ATPase subunit G [K02152]
* ATP6V0E1 (121151085): V-type H+-transporting ATPase subunit e [K02153]
* ATP6V0E2 (121170930): V-type H+-transporting ATPase subunit e [K02153]
* TCIRG1 (121150315): (RefSeq) V-type proton ATPase 116 kDa subunit a3 isoform X1 [K02154]
* ATP6V0A2 (121160928): (RefSeq) V-type proton ATPase 116 kDa subunit a2 [K02154]
* 121166577: V-type proton ATPase 116 kDa subunit a1 isoform X1 [K02154]
* 121170445: V-type proton ATPase 116 kDa subunit a1 isoform X1 [K02154]
* ATP6V0A4 (121170750): (RefSeq) V-type proton ATPase 116 kDa subunit a isoform X1 [K02154]
* CASP3 (121146714): caspase 3 [K02187; EC 3.4.22.56]
* NFKB1 (121146973): nuclear factor NF-kappa-B p105 subunit [K02580]
* ATP6V0B (121152322): V-type H+-transporting ATPase 21kDa proteolipid subunit [K03661]
* 121148223: V-type H+-transporting ATPase S1 subunit [K03662]
* ATP6AP1 (121152516): V-type H+-transporting ATPase S1 subunit [K03662]
* 121160578: C-X-C chemokine receptor type 1-like [K04175]
* EGFR (121145630): epidermal growth factor receptor isoform X1 [K04361; EC 2.7.10.1]
* RAC1 (121162778): (RefSeq) ras-related C3 botulinum toxin substrate 1 isoform X1 [K04392]
* CDC42 (121156011): (RefSeq) cell division control protein 42 homolog isoform X1 [K04393]
* PAK1 (121145522): (RefSeq) serine/threonine-protein kinase PAK 1 [K04409; EC 2.7.11.1]
* MAP2K4 (121170465): mitogen-activated protein kinase kinase 4 [K04430; EC 2.7.12.2]
* MAPK9 (121145550): mitogen-activated protein kinase 8/9/10 (c-Jun N-terminal kinase) [K04440; EC 2.7.11.24]
* MAPK10 (121147366): mitogen-activated protein kinase 8/9/10 (c-Jun N-terminal kinase) [K04440; EC 2.7.11.24]
* MAPK8 (121149874): mitogen-activated protein kinase 8/9/10 (c-Jun N-terminal kinase) [K04440; EC 2.7.11.24]
* MAPK14 (121158520): p38 MAP kinase [K04441; EC 2.7.11.24]
* MAPK13 (121158521): p38 MAP kinase [K04441; EC 2.7.11.24]
* MAPK12 (121163917): p38 MAP kinase [K04441; EC 2.7.11.24]
* MAPK11 (121163930): p38 MAP kinase [K04441; EC 2.7.11.24]
* JUN (121155248): transcription factor AP-1 [K04448]
* MAP3K14 (121162345): mitogen-activated protein kinase kinase kinase 14 [K04466; EC 2.7.11.25]
* CHUK (121164243): inhibitor of nuclear factor kappa-B kinase subunit alpha [K04467; EC 2.7.11.10]
* NFKBIA (121148989): (RefSeq) NF-kappa-B inhibitor alpha [K04734]
* RELA (121150118): transcription factor p65 [K04735]
* CXCR2 (121160577): (RefSeq) C-X-C chemokine receptor type 2 [K05050]
* MET (121170862): proto-oncogene tyrosine-protein kinase Met [K05099; EC 2.7.10.1]
* SRC (121157350): (RefSeq) proto-oncogene tyrosine-protein kinase Src isoform X1 [K05704; EC 2.7.10.2]
* CSK (121148295): (RefSeq) tyrosine-protein kinase CSK isoform X1 [K05728; EC 2.7.10.4]
* GIT1 (121169914): (RefSeq) ARF GTPase-activating protein GIT1 isoform X1 [K05737]
* LYN (121151267): (RefSeq) tyrosine-protein kinase Lyn isoform X1 [K05854; EC 2.7.10.2]
* PLCG2 (121157882): (RefSeq) 1-phosphatidylinositol 4,5-bisphosphate phosphodiesterase gamma-2 isoform X1 [K05859; EC 3.1.4.11]
* ADAM17 (121164671): (RefSeq) disintegrin and metalloproteinase domain-containing protein 17 isoform X1 [K06059; EC 3.4.24.86]
* F11R (121171620): (RefSeq) junctional adhesion molecule A [K06089]
* ADAM10 (121148713): (RefSeq) disintegrin and metalloproteinase domain-containing protein 10 isoform X1 [K06704; EC 3.4.24.81]
* JAM2 (121156769): (RefSeq) junctional adhesion molecule B [K06735]
* JAM3 (121164562): junctional adhesion molecule 3 [K06785]
* IGSF5 (121160623): junctional adhesion molecule 4 [K06786]
* IKBKB (121165528): inhibitor of nuclear factor kappa-B kinase subunit beta [K07209; EC 2.7.11.10]
* IKBKG (121152523): inhibitor of nuclear factor kappa-B kinase subunit gamma [K07210]
* PTPN11 (121160858): tyrosine-protein phosphatase non-receptor type 11 isoform X1 [K07293; EC 3.1.3.48]
* PTPRZ1 (121170672): receptor-type tyrosine-protein phosphatase zeta [K08114; EC 3.1.3.48]
* HBEGF (121152750): heparin-binding EGF-like growth factor [K08523]
* NOD1 (121145602): nucleotide-binding oligomerization domain-containing protein 1 [K08727]
* CXCL8 (121147030): interleukin 8 [K10030]
* CCL5 (121170432): C-C motif chemokine 5 [K12499]

Name of this pathway: Epithelial cell signaling in Helicobacter pylori infection - Ochotona curzoniae (black-lipped pika)
KEGG pathway ocz05120
Class: Human Diseases > Infectious disease: bacterial
